One subsystem of EMBL GEMs Bacillus salsus IBRC M10078, a genome-scale metabolic model of Bacillus salsus IBRC M10078: 3 reactions and 5 genes.
The model file names no subsystems; reactions are grouped by the subsystem or pathway that their identifiers have in BiGG, VMH, KEGG or MetaCyc, so a group may be only a fragment of its pathway.

- ATP + Butyrate (n-C4:0) -> ADP + Butanoyl phosphate in the cytosol. Butyrate kinase (EC 2.7.2.7), encoded by WP_090857745.1.
- Butanoyl-CoA + Phosphate <-> CoA + Butanoyl phosphate in the cytosol. Phosphate butyryltransferase (EC 2.3.1.19), encoded by WP_090853502.1 or WP_090857752.1.
- CO2 + H2O <-> H+ + Bicarbonate in the cytosol. HCO3 equilibration reaction (EC 4.2.1.1), encoded by WP_090849969.1 or WP_090850731.1 (can also be spontaneous).

Genes: WP_090857745.1, WP_090849969.1, WP_090850731.1, WP_090853502.1, WP_090857752.1

Subsystem: Butanoate metabolism